MapMan bin: Protein biosynthesis > translation initiation > Pre-Initiation Complex (PIC) module > eIF1 PIC assembly factor activity > assembly factor (eIF1A)
Species: Oryza sativa ssp. indica
Database: MapMan bin assignment (PLAZA 5.0)
Identifier: 17.4.1.1.2
Parent bin: Protein biosynthesis > translation initiation > Pre-Initiation Complex (PIC) module > eIF1 PIC assembly factor activity

Genes assigned to this bin (2):
- OsR498G0203492500.01
- OsR498G0612527200.01
